DTTP biosynthesis in Eubacterium ruminantium

Class: Pyrimidine metabolism. Proteins placed by automatic annotation (unreviewed entries).

Member: thymidylate synthase (EC 2.1.1.45). Genes: thyA (SAMN02745110_00045, A0A1T4JZB4)
  dUMP + (6R)-5,10-methylene-5,6,7,8-tetrahydrofolate = 7,8-dihydrofolate + dTMP [RHEA:12104]
